A KEGG organism pathway
Organism: Fusarium keratoplasticum (Eukaryotes > Fungi > Ascomycetes > Sordariomycetes)
Derived from the reference map by orthology, which does not show that the pathway is active here.

[Interactions and regulation (reference wiring, genes placed by orthology)]
  NCS57_00382700 [PAN2] binds NCS57_00445800 [PAN3].
  NCS57_00391600 [PABPC] activates NCS57_00445800 [PAN3] by binding.
  NCS57_00391600 [PABPC] activates NCS57_01028000 [CNOT7_8].

[Genes]
  NCS57_00262200: hypothetical protein [K12584; EC 3.6.1.59]
  NCS57_01132600: hypothetical protein [K07573]
  NCS57_00734100: ECR1-N domain-containing protein [K03679]
  NCS57_00424800: Ribosomal RNA-processing protein 40 [K03681]
  NCS57_00409800: Ribosomal RNA-processing protein 43 [K12586]
  NCS57_00836900: hypothetical protein [K12587]
  NCS57_00693000: RNase-PH domain-containing protein [K12589]
  NCS57_01206100: RNase-PH domain-containing protein [K11600]
  NCS57_00074500: RNase-PH domain-containing protein [K12590]
  NCS57_01033700: hypothetical protein [K03678]
  NCS57_00065300: S1 motif domain-containing protein [K12585; EC 3.1.13.-]
  NCS57_00578600: HRDC domain-containing protein [K12591; EC 3.1.13.-]
  NCS57_00437600: Exosome complex protein [K12592]
  NCS57_00358400: Polynucleotide adenylyltransferase [K03514; EC 2.7.7.19]
  NCS57_00745000: hypothetical protein [K12597]
  NCS57_00016900: hypothetical protein [K12598; EC 5.6.2.6]
  NCS57_00451600: hypothetical protein [K12599; EC 5.6.2.6]
  NCS57_00559300: hypothetical protein [K12600]
  NCS57_00577000: hypothetical protein [K12601]
  NCS57_01264900: CCR4-Not complex 3'-5'-exoribonuclease subunit Ccr4 [K12603; EC 3.1.13.4]
  NCS57_00386100: hypothetical protein [K12604]
  NCS57_00245100: NOT2-3-5 domain-containing protein [K12605]
  NCS57_00765800: hypothetical protein [K12580]
  NCS57_00303000: RRM domain-containing protein [K10643; EC 2.3.2.27]
  NCS57_01028000: Poly(A)-specific ribonuclease [K12581]
  NCS57_00298300: Cell differentiation protein rcd1 [K12606]
  NCS57_01126800: ABC transporter domain-containing protein [K12608]
  NCS57_00105500: hypothetical protein [K12609]
  NCS57_00391600: Polyadenylate-binding protein [K13126]
  NCS57_00382700: PAN2-PAN3 deadenylation complex catalytic subunit PAN2 [K12571; EC 3.1.13.4]
  NCS57_00445800: PAN2-PAN3 deadenylation complex subunit PAN3 [K12572]
  NCS57_01044500: Nudix hydrolase domain-containing protein [K12613; EC 3.6.1.62]
  NCS57_00701800: ATP-dependent RNA helicase DHH1 [K12614; EC 5.6.2.7]
  NCS57_01031900: Enhancer of mRNA-decapping protein 3 [K12615]
  NCS57_00225900: hypothetical protein [K12617]
  NCS57_01137800: 5'-3' exoribonuclease 1 [K12618; EC 3.1.13.-]
  NCS57_00712500: 5'-3' exoribonuclease [K12619; EC 3.1.13.-]
  NCS57_00693300: U6 snRNA-associated Sm-like protein LSm1 [K12620]
  NCS57_00113700: U6 snRNA-associated Sm-like protein LSm2 [K12621]
  NCS57_00869900: U6 snRNA-associated Sm-like protein LSm3 [K12622]
  NCS57_01236200: U6 snRNA-associated Sm-like protein LSm4 [K12623]
  NCS57_01135900: U6 snRNA-associated Sm-like protein LSm5 [K12624]
  NCS57_00103200: U6 snRNA-associated Sm-like protein LSm6 [K12625]
  NCS57_00445900: Sm domain-containing protein [K12626]
  NCS57_00102400: U6 snRNA-associated Sm-like protein LSm8 [K12627]
  NCS57_00048500: Enolase [K01689; EC 4.2.1.11]
  NCS57_00181000: Enolase [K01689; EC 4.2.1.11]
  NCS57_00286200: ATP-dependent 6-phosphofructokinase [K00850; EC 2.7.1.11]
  NCS57_00242500: hypothetical protein [K04043]
  NCS57_00566400: Heat shock protein 60 [K04077; EC 5.6.1.7]

The pathway described above: RNA degradation - Fusarium keratoplasticum
KEGG pathway fkr03018
Class: Genetic Information Processing > Folding, sorting and degradation
